Organism: Arabidopsis thaliana
Source: MapMan bin assignment (PLAZA 5.0)

Genes assigned to this bin (8):
AT4G36860, DA1, DAR2, DAR3, DAR4, DAR5, DAR6, DAR7

MapMan bin: Protein homeostasis > ubiquitin-proteasome system > ubiquitin-fold protein conjugation > ubiquitin conjugation (ubiquitylation) > ubiquitin receptor regulatory protein (DA1)
Identifier: 19.2.2.1.6
Parent bin: Protein homeostasis > ubiquitin-proteasome system > ubiquitin-fold protein conjugation > ubiquitin conjugation (ubiquitylation)
